Organism: Sphingobium jiangsuense. Proteins placed by automatic annotation (unreviewed entries).

Member: tRNA (guanine(46)-N(7))-methyltransferase (EC 2.1.1.33). Genes: trmB (GGR43_001162, A0A7W6BPG1)
  guanosine(46) in tRNA + S-adenosyl-L-methionine = N(7)-methylguanosine(46) in tRNA + S-adenosyl-L-homocysteine [RHEA:42708]

Pathway: N(7)-methylguanine-tRNA biosynthesis (trna modification) in Sphingobium jiangsuense.
